# Vancomycin resistance - Akkermansia massiliensis
KEGG pathway amak01502
Organism: Akkermansia massiliensis (Prokaryotes > Bacteria > Verrucomicrobiota > Akkermansia)
Genes are placed on KEGG's reference pathway by orthology. The organism may not use every step.
Class: Human Diseases > Drug resistance: antimicrobial

Genes:
* J5W79_09515: M15 family metallopeptidase [K08641; EC 3.4.13.22]
* J5W79_06860: D-alanine--D-alanine ligase [K01921; EC 6.3.2.4]
* J5W79_08790: hypothetical protein [K01921; EC 6.3.2.4]
* alr (J5W79_10860): alanine racemase [K01775; EC 5.1.1.1]
* alr (J5W79_11715): alanine racemase [K01775; EC 5.1.1.1]
* murF (J5W79_06895): UDP-N-acetylmuramoyl-tripeptide--D-alanyl-D-alanine ligase [K01929; EC 6.3.2.10]
* mraY (J5W79_06890): phospho-N-acetylmuramoyl-pentapeptide-transferase [K01000; EC 2.7.8.13]
* murG (J5W79_06870): undecaprenyldiphospho-muramoylpentapeptide beta-N-acetylglucosaminyltransferase [K02563; EC 2.4.1.227]
